O-Antigen nucleotide sugar biosynthesis - Malacoplasma iowae
KEGG pathway miw00541
Organism: Malacoplasma iowae (Prokaryotes > Bacteria > Mycoplasmatota > Malacoplasma)
Derived from the reference map by orthology, which does not show that the pathway is active here.
Class: Metabolism > Glycan biosynthesis and metabolism

## Reactions
  D-Glucose 1-phosphate <=> UDP-glucose. UTP + D-Glucose 1-phosphate <=> Diphosphate + UDP-glucose (R00289, EC 2.7.7.9). Catalysed by UTP--glucose-1-phosphate uridylyltransferase: galU (EER00_02530), EER00_03055.

## Other genes on the map
  galE (EER00_03085): UDP-glucose 4-epimerase GalE [K01784; EC 5.1.3.2]
  EER00_00765: class I mannose-6-phosphate isomerase [K01809; EC 5.3.1.8]
  EER00_04235: phospho-sugar mutase [K01840; EC 5.4.2.8]
